Tetrahydrofolate biosynthesis in Hymenobacter taeanensis

Class: Cofactor biosynthesis. Proteins placed by automatic annotation (unreviewed entries).

Sub-pathway: 2-amino-4-hydroxy-6-hydroxymethyl-7,8-dihydropteridine diphosphate from 7,8-dihydroneopterin triphosphate
Step 3 of 4: dihydroneopterin aldolase (EC 4.1.2.25). Genes: folB (HMJ29_02445, A0A6M6BCD9)
  7,8-dihydroneopterin = 6-hydroxymethyl-7,8-dihydropterin + glycolaldehyde [RHEA:10540]

Sub-pathway: 5,6,7,8-tetrahydrofolate from 7,8-dihydrofolate
Step 1 of 1: dihydrofolate reductase (EC 1.5.1.3). Genes: HMJ29_20255 (A0A6M6BM80)
  (6S)-5,6,7,8-tetrahydrofolate + NADP(+) = 7,8-dihydrofolate + NADPH + H(+) [RHEA:15009]

Not placed at a step:
Other members. Genes: folK (HMJ29_13465, A0A6M6BIF0)
